# Circadian entrainment - Vulpes vulpes (red fox)
KEGG pathway vvp04713
Organism: Vulpes vulpes (red fox) (Eukaryotes > Animals > Mammals > Carnivora)
Projected from a reference pathway through KEGG orthologs, so not all of it need apply to this organism.
Class: Organismal Systems > Environmental adaptation

Circadian entrainment is a fundamental property by which the period of the internal biological clock is entrained by recurring exogenous signals, such that the organism's endocrine and behavioral rhythms are synchronized to environmental cues. In mammals, a master clock is located in the suprachiasmatic nuclei (SCN) of the hypothalamus and may synchronize circadian oscillators in peripheral tissues. Light signal is the dominant synchronizer for master SCN clock. Downstream from the retina, glutamate and PACAP are released and trigger the activation of signal transduction cascades, including CamKII and nNOS activity, cAMP- and cGMP-dependent protein kinases, and mitogen-activated protein kinase (MAPK). Of non-photic entrainment, important phase shifting capabilities have been found for melatonin, which inhibits light-induced phase shifts through inhibition of adenylate cyclase (AC). Multiple entrainment pathways converge into CREB regulation. In turn, phosphorylated CREB activates clock gene expression.

Interactions and regulation (reference wiring, genes placed by orthology):
- ITPR1/ITPR3 is linked to NOS1 and CALM1 group (CALM1, CALML5, CALM2, CALML6, CALML4, CALM3, CALML3, 112927180 [CALM]) via Calcium cation.
- CALM1 group activates CAMK2B group (CAMK2B, CAMK2G, CAMK2A, CAMK2D).
- CAMK2B group activates NOS1 by phosphorylation.
- CAMK2B group indirectly activates MAPK1/MAPK3.
- NOS1 is linked to MAPK1/MAPK3 and RASD1 via Nitric oxide.
- NOS1 binds 112914300 [NOS1AP].
- 112914300 [NOS1AP] binds RASD1.
- RASD1 activates GNAI2 group (GNAI2, GNAI3, GNAI1, GNAO1, GNB1, GNB2, GNB3, GNB4, GNB5, GNG2, GNG3, GNG4, GNG5, GNG7, GNG8, GNG10, GNG14, GNG12, GNG13, GNGT1, GNGT2).
- GNAI2 group indirectly activates MAPK1/MAPK3.
- MAPK1/MAPK3 activates RPS6KA5 by phosphorylation.
- RPS6KA5 activates CREB1 by phosphorylation.
- CREB1 induces expression of PER1/PER2/PER3 and FOS.
- RYR1/RYR2/RYR3 is linked to NOS1 and CALM1 group via Calcium cation.
- L-Glutamate is linked to GRIA1 group (GRIA1, GRIA2, GRIA3, GRIA4) and GRIN1 group (GRIN1, GRIN2A, GRIN2B, GRIN2C, GRIN2D) (relation type not given).
- GRIN1 group is linked to NOS1 and CALM1 group via Calcium cation.
- GRIN1 group indirectly activates CACNA1G/CACNA1H/CACNA1I.
- CACNA1G/CACNA1H/CACNA1I is linked to NOS1 and CALM1 group via Calcium cation.
- GRIA1 group indirectly activates GRIN1 group.
- GRIN1 group indirectly activates CACNA1C/CACNA1D.
- CACNA1C/CACNA1D is linked to CALM1 group and NOS1 via Calcium cation.
- NOS1 is linked to GUCY1A2 group (GUCY1A2, GUCY1A1, GUCY1B1, 112910844 [GUCY1B]) via Nitric oxide.
- GUCY1A2 group is linked to PRKG1/PRKG2 via 3',5'-Cyclic GMP.
- PRKG1/PRKG2 indirectly activates CREB1.
- ADCYAP1 activates ADCYAP1R1.
- ADCYAP1R1 activates GNAS group (GNAS, GNB1, GNB2, GNB3, GNB4, GNB5, GNG2, GNG3, GNG4, GNG5, GNG7, GNG8, GNG10, GNG14, GNG12, GNG13, GNGT1, GNGT2, 112932169 [GNAS]).
- GNAS group activates ADCY1 group (ADCY1, ADCY2, ADCY3, ADCY4, ADCY5, ADCY6, ADCY7, ADCY8, ADCY9, ADCY10, 112914158 [ADCY10]).
- ADCY1 group is linked to PRKACA/PRKACB via 3',5'-Cyclic AMP.
- PRKACA/PRKACB activates CREB1 by phosphorylation.
- PRKACA/PRKACB indirectly activates RPS6KA5.
- ADCYAP1R1 activates GNAS/112932169 [GNAS].
- GNAS/112932169 [GNAS] activates ADCY1 group.
- GNAS/112932169 [GNAS] dissociates from GNB1 group (GNB1, GNB2, GNB3, GNB4, GNB5, GNG2, GNG3, GNG4, GNG5, GNG7, GNG8, GNG10, GNG14, GNG12, GNG13, GNGT1, GNGT2).
- GNB1 group indirectly activates MAPK1/MAPK3.
- RASD1 indirectly inhibits GNB1 group and PRKACA/PRKACB.
- Melatonin is linked to MTNR1B and MTNR1A (relation type not given).
- MTNR1B activates GNAI3 group (GNAI2, GNAI3, GNAI1, GNB1, GNB2, GNB3, GNB4, GNB5, GNG2, GNG3, GNG4, GNG5, GNG7, GNG8, GNG10, GNG14, GNG12, GNG13, GNGT1, GNGT2) and GNB2 group (GNB1, GNB2, GNB3, GNB4, GNB5, GNG2, GNG3, GNG4, GNG5, GNG7, GNG8, GNG10, GNG14, GNG12, GNG13, GNGT1, GNGT2, 112922087 [GNAQ]).
- GNAI3 group inhibits ADCY1 group.
- GNB2 group activates PLCB2 group (PLCB2, PLCB3, PLCB4, PLCB1).
- PLCB2 group is linked to PRKCA/PRKCB/PRKCG via Diacylglycerol.
- MTNR1A activates GNAI3 group.
- GNAI3 group activates KCNJ3 group (KCNJ3, KCNJ6, KCNJ9, KCNJ5).

Genes:
- CALM1 (112907343): calmodulin-1 [K02183]
- CALML5 (112907557): calmodulin-like protein 5 [K02183]
- CALM2 (112915227): calmodulin-2 [K02183]
- CALML6 (112926172): calmodulin-like protein 6 isoform X1 [K02183]
- 112927180: calmodulin-alpha-like [K02183]
- CALML4 (112930936): calmodulin-like protein 4 [K02183]
- CALM3 (112931188): calmodulin-3 [K02183]
- CALML3 (112933710): calmodulin-like protein 3 [K02183]
- PER2 (112908777): period circadian protein homolog 2 isoform X1 [K02633]
- PRKCA (112920728): protein kinase C alpha type [K02677; EC 2.7.11.13]
- MTNR1A (112934781): melatonin receptor type 1A [K04285]
- MTNR1B (112915829): LOW QUALITY PROTEIN: melatonin receptor type 1B [K04286]
- PRKACA (112908063): cAMP-dependent protein kinase catalytic subunit alpha [K04345; EC 2.7.11.11]
- PRKACB (112924478): cAMP-dependent protein kinase catalytic subunit beta isoform X1 [K04345; EC 2.7.11.11]
- GNG14 (112908054): putative guanine nucleotide-binding protein G(I)/G(S)/G(O) subunit gamma-14 [K04347]
- GNG12 (112910524): guanine nucleotide-binding protein G(I)/G(S)/G(O) subunit gamma-12 [K04347]
- MAPK1 (112907501): mitogen-activated protein kinase 1 [K04371; EC 2.7.11.24]
- MAPK3 (112929340): mitogen-activated protein kinase 3 [K04371; EC 2.7.11.24]
- FOS (112927292): proto-oncogene c-Fos [K04379]
- RPS6KA5 (112907322): ribosomal protein S6 kinase alpha-5 isoform X1 [K04445; EC 2.7.11.1]
- CAMK2B (112911701): calcium/calmodulin-dependent protein kinase type II subunit beta [K04515; EC 2.7.11.17]
- CAMK2G (112924513): calcium/calmodulin-dependent protein kinase type II subunit gamma isoform X1 [K04515; EC 2.7.11.17]
- CAMK2A (112927337): calcium/calmodulin-dependent protein kinase type II subunit alpha isoform X1 [K04515; EC 2.7.11.17]
- CAMK2D (112931026): calcium/calmodulin-dependent protein kinase type II subunit delta isoform X1 [K04515; EC 2.7.11.17]
- GNAO1 (112929627): guanine nucleotide-binding protein G(o) subunit alpha [K04534]
- GNB1 (112926168): guanine nucleotide-binding protein G(I)/G(S)/G(T) subunit beta-1 [K04536]
- GNB2 (112935784): guanine nucleotide-binding protein G(I)/G(S)/G(T) subunit beta-2 [K04537]
- GNB4 (112926221): guanine nucleotide-binding protein subunit beta-4 [K04538]
- GNB5 (112917058): guanine nucleotide-binding protein subunit beta-5 [K04539]
- GNG3 (112924362): guanine nucleotide-binding protein G(I)/G(S)/G(O) subunit gamma-3 [K04540]
- GNG4 (112927368): guanine nucleotide-binding protein G(I)/G(S)/G(O) subunit gamma-4 [K04541]
- GNG5 (112924480): guanine nucleotide-binding protein G(I)/G(S)/G(O) subunit gamma-5 [K04542]
- GNG7 (112935630): guanine nucleotide-binding protein G(I)/G(S)/G(O) subunit gamma-7 [K04543]
- GNG8 (112931311): guanine nucleotide-binding protein G(I)/G(S)/G(O) subunit gamma-8 [K04544]
- GNG10 (112915336): guanine nucleotide-binding protein G(I)/G(S)/G(O) subunit gamma-10 [K04545]
- GNG13 (112909060): guanine nucleotide-binding protein G(I)/G(S)/G(O) subunit gamma-13 [K04547]
- GNGT1 (112923836): guanine nucleotide-binding protein G(T) subunit gamma-T1 [K04548]
- GNGT2 (112917839): guanine nucleotide-binding protein G(I)/G(S)/G(O) subunit gamma-T2 [K04549]
- ADCYAP1R1 (112935402): pituitary adenylate cyclase-activating polypeptide type I receptor isoform X1 [K04587]
- GNAI2 (112911158): guanine nucleotide-binding protein G(i) subunit alpha-2 isoform X1 [K04630]
- GNAI3 (112918267): guanine nucleotide-binding protein G(k) subunit alpha [K04630]
- GNAI1 (112925393): guanine nucleotide-binding protein G(i) subunit alpha-1 isoform X1 [K04630]
- GNAS (112932168): guanine nucleotide-binding protein G(s) subunit alpha isoforms XLas isoform X1 [K04632]
- 112932169: neuroendocrine secretory protein 55 [K04632]
- 112922087: guanine nucleotide-binding protein G(q) subunit alpha [K04634]
- CACNA1C (112917426): voltage-dependent L-type calcium channel subunit alpha-1C isoform X1 [K04850]
- CACNA1D (112910069): voltage-dependent L-type calcium channel subunit alpha-1D isoform X1 [K04851]
- CACNA1G (112917865): voltage-dependent T-type calcium channel subunit alpha-1G isoform X1 [K04854]
- CACNA1H (112909089): voltage-dependent T-type calcium channel subunit alpha-1H [K04855]
- CACNA1I (112933963): voltage-dependent T-type calcium channel subunit alpha-1I [K04856]
- ITPR1 (112913302): inositol 1,4,5-trisphosphate receptor type 1 [K04958]
- ITPR3 (112913900): inositol 1,4,5-trisphosphate receptor type 3 isoform X1 [K04960]
- RYR1 (112928307): LOW QUALITY PROTEIN: ryanodine receptor 1 [K04961]
- RYR2 (112927407): ryanodine receptor 2 [K04962]
- RYR3 (112919843): ryanodine receptor 3 [K04963]
- KCNJ3 (112916497): potassium inwardly-rectifying channel subfamily J member 3 [K04997]
- KCNJ5 (112920124): potassium inwardly-rectifying channel subfamily J member 5 [K04999]
- KCNJ6 (112911377): potassium inwardly-rectifying channel subfamily J member 6 [K05000]
- KCNJ9 (112910103): potassium inwardly-rectifying channel subfamily J member 9 [K05002]
- GRIA1 (112927052): glutamate receptor 1 [K05197]
- GRIA2 (112926917): glutamate receptor 2 isoform X1 [K05198]
- GRIA3 (112934436): glutamate receptor 3 isoform X1 [K05199]
- GRIA4 (112925947): glutamate receptor 4 isoform X1 [K05200]
- GRIN1 (112911422): glutamate receptor ionotropic, NMDA 1 isoform X1 [K05208]
- GRIN2A (112923309): glutamate receptor ionotropic, NMDA 2A [K05209]
- GRIN2B (112917264): glutamate receptor ionotropic, NMDA 2B [K05210]
- GRIN2C (112920657): glutamate receptor ionotropic, NMDA 2C [K05211]
- GRIN2D (112931519): glutamate receptor ionotropic, NMDA 2D [K05212]
- ADCYAP1 (112925746): pituitary adenylate cyclase-activating polypeptide [K05262]
- PLCB2 (112919942): 1-phosphatidylinositol 4,5-bisphosphate phosphodiesterase beta-2 isoform X1 [K05858; EC 3.1.4.11]
- PLCB3 (112924037): 1-phosphatidylinositol 4,5-bisphosphate phosphodiesterase beta-3 [K05858; EC 3.1.4.11]
- PLCB4 (112930053): 1-phosphatidylinositol 4,5-bisphosphate phosphodiesterase beta-4 isoform X1 [K05858; EC 3.1.4.11]
- PLCB1 (112930054): 1-phosphatidylinositol 4,5-bisphosphate phosphodiesterase beta-1 isoform X1 [K05858; EC 3.1.4.11]
- CREB1 (112922611): cyclic AMP-responsive element-binding protein 1 isoform X1 [K05870]
- PRKG1 (112931969): cGMP-dependent protein kinase 1 isoform X1 [K07376; EC 2.7.11.12]
- GNB3 (112917330): guanine nucleotide-binding protein G(I)/G(S)/G(T) subunit beta-3 isoform X1 [K07825]
- GNG2 (112921436): guanine nucleotide-binding protein G(I)/G(S)/G(O) subunit gamma-2 [K07826]
- RASD1 (112924967): dexamethasone-induced Ras-related protein 1 isoform X1 [K07843]
- ADCY1 (112911455): adenylate cyclase type 1 [K08041; EC 4.6.1.1]
- ADCY2 (112934273): adenylate cyclase type 2 [K08042; EC 4.6.1.1]
- ADCY3 (112908545): adenylate cyclase type 3 [K08043; EC 4.6.1.1]
- ADCY4 (112926558): adenylate cyclase type 4 isoform X1 [K08044; EC 4.6.1.1]
- ADCY5 (112913504): adenylate cyclase type 5 [K08045; EC 4.6.1.1]
- ADCY6 (112921089): adenylate cyclase type 6 [K08046; EC 4.6.1.1]
- ADCY7 (112929565): adenylate cyclase type 7 [K08047; EC 4.6.1.1]
- ADCY8 (112915982): adenylate cyclase type 8 isoform X1 [K08048; EC 4.6.1.1]
- ADCY9 (112923266): adenylate cyclase type 9 [K08049; EC 4.6.1.1]
- 112914158: adenylate cyclase type 10-like [K11265; EC 4.6.1.1]
- ADCY10 (112923501): adenylate cyclase type 10 [K11265; EC 4.6.1.1]
- GUCY1A2 (112925911): guanylate cyclase soluble subunit alpha-2 [K12318; EC 4.6.1.2]
- GUCY1A1 (112933458): guanylate cyclase soluble subunit alpha-1 [K12318; EC 4.6.1.2]
- 112910844: guanylate cyclase soluble subunit beta-2-like [K12319; EC 4.6.1.2]
- GUCY1B1 (112933413): guanylate cyclase soluble subunit beta-1 [K12319; EC 4.6.1.2]
- NOS1 (112932933): nitric oxide synthase, brain [K13240; EC 1.14.13.39]
- 112914300: carboxyl-terminal PDZ ligand of neuronal nitric oxide synthase protein [K16513]
- PRKG2 (112919705): cGMP-dependent protein kinase 2 isoform X1 [K19477; EC 2.7.11.12]
- PRKCB (112908300): protein kinase C beta type isoform X1 [K19662; EC 2.7.11.13]
- PRKCG (112909321): protein kinase C gamma type isoform X1 [K19663; EC 2.7.11.13]
- PER1 (112924868): period circadian protein homolog 1 [K21944]
- PER3 (112924683): period circadian protein homolog 3 isoform X1 [K21945]
